MapMan bin: 14 > 5 > 1 > 2 > 28
Species: Solanum tuberosum
Database: MapMan bin assignment (Mercator4 v7, UniTato)
Identifier: 14.5.1.2.28
Parent bin: RNA biosynthesis > DNA-binding transcriptional regulation > basic DNA-binding domain > basic helix-loop-helix (bHLH) domain

Genes assigned to this bin (1):
- Soltu.DM.07G022010
